RNA polymerase - Halomicrobium sp. LC1Hm
KEGG pathway hall03020
Organism: Halomicrobium sp. LC1Hm (Prokaryotes > Archaea > Methanobacteriota > Halomicrobium)
The steps and any description are KEGG's general ones. This genome's genes are matched to them by orthology.
Class: Genetic Information Processing > Transcription

Genes:
  rpoB1 (LC1Hm_2993): DNA-directed RNA polymerase subunit B' [K03044; EC 2.7.7.6]
  rpoB2 (LC1Hm_2994): DNA-directed RNA polymerase subunit B'' [K03045; EC 2.7.7.6]
  rpoA1 (LC1Hm_2992): DNA-directed RNA polymerase subunit A' [K03041; EC 2.7.7.6]
  rpoA2 (LC1Hm_2991): DNA-directed RNA polymerase subunit A'' [K03042; EC 2.7.7.6]
  rpoD (LC1Hm_1936): DNA-directed RNA polymerase subunit D [K03047; EC 2.7.7.6]
  rpoL (LC1Hm_1286): DNA-directed RNA polymerase subunit L [K03056; EC 2.7.7.6]
  rpoE1 (LC1Hm_3240): DNA-directed RNA polymerase subunit E' [K03049; EC 2.7.7.6]
  rpoF (LC1Hm_2020): DNA-directed RNA polymerase subunit F [K03051; EC 2.7.7.6]
  rpoH (LC1Hm_2995): DNA-directed RNA polymerase subunit H [K03053; EC 2.7.7.6]
  rpoK (LC1Hm_1942): DNA-directed RNA polymerase subunit K [K03055; EC 2.7.7.6]
  rpoN (LC1Hm_1941): DNA-directed RNA polymerase subunit N [K03058; EC 2.7.7.6]
